Phytohormone action > gibberellin > perception and signal transduction > signal transducer (DELLA)
Beta vulgaris subsp. vulgaris, MapMan bin assignment (MapMan store resource 534)

Identifier: 11.6.2.2
Parent bin: Phytohormone action > gibberellin > perception and signal transduction

Genes assigned to this bin (2):
- bv6_144010_ryau
- bv8_195410_iqhg
